Organism: Lotus japonicus
Source: MapMan bin assignment (PLAZA 5.0)

Genes assigned to this bin (3):
- Lj2g0002936
- Lj5g0023638
- Lj5g0023909

MapMan bin: Cell cycle organisation > organellar DNA replication > single-stranded DNA (ssDNA) maintenance > ssDNA-binding protein (OSB)
Identifier: 13.5.5.2
Parent bin: Cell cycle organisation > organellar DNA replication > single-stranded DNA (ssDNA) maintenance
